One subsystem of EMBL GEMs Janibacter corallicola NBRC 107790, a genome-scale metabolic model of Janibacter corallicola NBRC 107790: 4 reactions and 3 genes.
The model file names no subsystems; reactions are grouped by the subsystem or pathway that their identifiers have in BiGG, VMH, KEGG or MetaCyc, so a group may be only a fragment of its pathway.

1. DCMP deaminase, EC 3.5.4.12
   DCMP + H+ + H2O <-> DUMP + Ammonium  (cytosol)
   Genes: WP_068249821.1

2. DCTP deaminase, EC 3.5.4.13
   CTP + H+ + H2O -> Ammonium + UTP  (cytosol)
   Genes: WP_068256653.1

3. ITP:cytidine 5'-phosphotransferase, EC 2.7.1.48
   Cytidine + ITP -> CMP + H+ + IDP  (cytosol)
   Genes: WP_068253371.1

4. Uridine kinase (ITP:Uridine), EC 2.7.1.48
   ITP + Uridine -> H+ + IDP + UMP  (cytosol)
   Genes: WP_068253371.1

Subsystem: Pyrimidine metabolism